Vitamins and Cofactor Biosynthesis in Bacillus solimangrovi GH2 4
Subsystem of EMBL GEMs Bacillus solimangrovi GH2 4, a genome-scale metabolic model of Bacillus solimangrovi GH2 4. It holds 4 reactions and 2 genes.
The model file names no subsystems; reactions are grouped by the subsystem or pathway that their identifiers have in BiGG, VMH, KEGG or MetaCyc, so a group may be only a fragment of its pathway.

1. Hydroxymethylpyrimidine kinase (CTP)
   4-Amino-5-hydroxymethyl-2-methylpyrimidine + CTP → 4-Amino-2-methyl-5-phosphomethylpyrimidine + CDP + H+  (cytosol)
   Genes: WP_069717034.1

2. Hydroxymethylpyrimidine kinase (UTP)
   4-Amino-5-hydroxymethyl-2-methylpyrimidine + UTP → 4-Amino-2-methyl-5-phosphomethylpyrimidine + H+ + UDP  (cytosol)
   Genes: WP_069717034.1

3. Hydroxymethylpyrimidine kinase (GTP)
   4-Amino-5-hydroxymethyl-2-methylpyrimidine + GTP → 4-Amino-2-methyl-5-phosphomethylpyrimidine + GDP + H+  (cytosol)
   Genes: WP_069717034.1

4. Phosphopantothenate-cysteine ligase, EC 6.3.2.5
   D-4'-Phosphopantothenate + CTP + L-Cysteine → N-((R)-4-Phosphopantothenoyl)-L-cysteine + CDP + H+ + Phosphate  (cytosol)
   Genes: WP_069718726.1

Genes: WP_069717034.1, WP_069718726.1